Glycine biosynthesis in Devosia aurantiaca

Class: Amino-acid biosynthesis. Proteins placed by automatic annotation (unreviewed entries).

Sub-pathway: glycine from L-serine
Step 1 of 1: glycine hydroxymethyltransferase (EC 2.1.2.1). Genes: glyA (G5575_16640, A0A6M1SXP8)
  (6R)-5,10-methylene-5,6,7,8-tetrahydrofolate + glycine + H2O = (6S)-5,6,7,8-tetrahydrofolate + L-serine [RHEA:15481]
